# Protein homeostasis > proteolysis > protease inhibitor activities > PR6 protease inhibitor

Organism: Physcomitrium patens
Source: MapMan bin assignment (PLAZA 5.0)

Genes assigned to this bin (3):
- LOC112284551 (uncharacterized LOC112284551)
- Pp3c20_23820
- LOC112276068 (subtilisin inhibitor)

Identifier: 19.4.6.4
Parent bin: Protein homeostasis > proteolysis > protease inhibitor activities
